Kosakonia cowanii Esp_Z

Carbohydrate-active enzymes of this genome, by CAZy family (locus or protein name [GenBank protein]).
Taxonomy ID: 208223
Lineage: cellular organisms; Bacteria; Pseudomonadati; Pseudomonadota; Gammaproteobacteria; Enterobacterales; Enterobacteriaceae; Kosakonia
Glycoside Hydrolases (GH) in 71 proteins; GlycosylTransferases (GT) in 48 proteins; Polysaccharide Lyases (PL) in 3 proteins; Carbohydrate Esterases (CE) in 5 proteins; Auxiliary Activitys (AA) in 1 proteins; Carbohydrate-Binding Modules (CBM) in 11 proteins

GH1
  BFG07_12605 [AST69452.1]
  BFG07_23985 [AST71434.1]
  BFG07_20225 [AST70774.1]
  BFG07_15885 [AST70017.1]
  BFG07_19400 [AST70621.1]
  BFG07_12600 [AST69451.1]
  BFG07_16875 [AST70187.1]
  BFG07_12475 [AST69427.1]
  BFG07_19910 [AST70717.1]
  BFG07_06280 [AST68313.1]
GH2
  BFG07_20135 [AST70760.1]
  BFG07_05915 (LacZ) [AST68248.1]
GH3
  BFG07_10890 [AST69159.1]
  BFG07_09680 [AST68934.1]
  BFG07_15830 [AST70008.1]
GH4
  BFG07_13475 [AST69603.1]
  BFG07_18125 [AST70399.1]
  BFG07_19560 [AST70651.1]
GH8
  BFG07_23005 [AST71261.1]
  BFG07_23045 [AST71269.1]
GH13
  BFG07_02330 (fragment) [AST67616.1]
  BFG07_08675 (TreY) [AST68752.1]
  BFG07_00410 [AST67299.1]
  BFG07_05870 (TreC) [AST68239.1]
GH15
  BFG07_07280 [AST68493.1]
  BFG07_19410 [AST70623.1]
GH18+CBM5
  BFG07_05495 [AST68168.1]
GH18+CBM73
  BFG07_02165 [AST67586.1]
GH20
  BFG07_13105 [AST69541.1]
GH23
  BFG07_09775 [AST68950.1]
  BFG07_20475 [AST71654.1]
  BFG07_18265 [AST70427.1]
  BFG07_03780 [AST67865.1]
  BFG07_06895 [AST68421.1]
  BFG07_07390 [AST68514.1]
GH24
  BFG07_03205 [AST71504.1]
  BFG07_06535 [AST68357.1]
  BFG07_18575 [AST70475.1]
  BFG07_16320 [AST70094.1]
  BFG07_09880 [AST68970.1]
  BFG07_06975 [AST68434.1]
GH31
  BFG07_12450 [AST69422.1]
  BFG07_24150 [AST71464.1]
GH32
  BFG07_19100 [AST70572.1]
  BFG07_07350 [AST68507.1]
GH37
  BFG07_22930 (TreF) [AST71247.1]
  BFG07_06910 (TreA) [AST68424.1]
GH42
  BFG07_15725 [AST69988.1]
  BFG07_08875 [AST68791.1]
GH43
  BFG07_04270 [AST67955.1]
GH53
  BFG07_15730 [AST69989.1]
GH73
  BFG07_18980 (FlgJ) [AST70550.1]
  BFG07_11035 (FlgJ) [AST69185.1]
GH77
  BFG07_22430 [AST71162.1]
GH88
  BFG07_20805 [AST70879.1]
GH102
  BFG07_19775 [AST70693.1]
GH103
  BFG07_19320 [AST70606.1]
GH105
  BFG07_14560 [AST69783.1]
  BFG07_02295 [AST67609.1]
GH127
  BFG07_00770 [AST67360.1]
GH154
  BFG07_20815 [AST70881.1]
GH186
  BFG07_11220 (MdoG) [AST69216.1]
  BFG07_08925 (MdoD) [AST68799.1]
GHnc
  BFG07_05515 [AST68172.1]
  BFG07_00415 [AST67300.1]
  BFG07_23915 [AST71423.1]
GT1
  BFG07_10810 [AST69143.1]
GT2
  BFG07_15545 (WcaA) [AST69955.1]
  BFG07_14835 [AST69831.1]
  BFG07_09715 [AST68940.1]
  BFG07_15395 [AST69928.1]
  BFG07_15525 (WcaE) [AST69951.1]
  BFG07_20105 [AST70754.1]
  BFG07_23015 (BcsA) [AST71263.1]
  BFG07_00295 [AST67279.1]
  BFG07_23065 (BcsA) [AST71273.1]
  BFG07_16975 [AST70204.1]
  BFG07_22680 [AST71205.1]
  BFG07_15320 [AST71609.1]
  BFG07_11215 [AST69215.1]
GT4
  BFG07_15500 (WcaI) [AST69946.1]
  BFG07_15535 (WcaC) [AST69953.1]
  BFG07_15390 [AST69927.1]
  BFG07_00225 [AST67267.1]
  BFG07_15470 (WcaL) [AST69941.1]
GT5
  BFG07_02340 [AST67618.1]
GT8
  BFG07_00240 [AST67269.1]
  BFG07_00245 [AST67270.1]
  BFG07_05255 [AST68127.1]
GT9
  BFG07_00220 [AST67266.1]
  BFG07_00270 [AST67274.1]
  BFG07_00275 [AST67275.1]
GT11
  BFG07_15400 [AST69929.1]
GT19
  BFG07_04605 [AST68018.1]
GT20
  BFG07_14670 [AST69803.1]
GT26
  BFG07_01345 [AST67449.1]
GT28
  BFG07_04170 (MurG) [AST67937.1]
GT30
  BFG07_00215 [AST67265.1]
GT35
  BFG07_02345 [AST67619.1]
  BFG07_22435 [AST71163.1]
GT51
  BFG07_22335 [AST71144.1]
  BFG07_21545 [AST71015.1]
  BFG07_18110 [AST70396.1]
  BFG07_04445 (MrcB) [AST67987.1]
GT56
  BFG07_01335 [AST67447.1]
GT73
  BFG07_00255 (WaaZ) [AST67272.1]
GT83
  BFG07_22665 [AST71203.1]
GT112
  BFG07_09590 [AST68920.1]
GT119
  BFG07_04165 [AST67936.1]
  BFG07_13295 [AST69572.1]
GT120
  BFG07_01340 [AST67448.1]
GT121
  BFG07_00265 [AST67273.1]
GTnc
  BFG07_16295 [AST70089.1]
  BFG07_14830 [AST69830.1]
PL2
  BFG07_06305 [AST71539.1]
PL5
  BFG07_08415 [AST68704.1]
PL22
  BFG07_19975 [AST70729.1]
CE4
  BFG07_04800 [AST68047.1]
CE8
  BFG07_20660 [AST70853.1]
  BFG07_12765 [AST69481.1]
CE9
  BFG07_13135 [AST69547.1]
CE11
  BFG07_04200 [AST67943.1]
AA10+CBM5
  BFG07_05500 [AST68169.1]
CBM34+GH13
  BFG07_05435 [AST68156.1]
CBM48+GH13
  BFG07_08680 (TreZ) [AST68753.1]
  BFG07_02325 (fragment) [AST67615.1]
  BFG07_02320 (GlgB) [AST67614.1]
  BFG07_08670 (GlgX) [AST68751.1]
CBM50
  BFG07_14460 [AST69763.1]
  BFG07_19675 (NlpD) [AST70674.1]
  BFG07_20165 [AST70763.1]